1-deoxy-D-xylulose 5-phosphate biosynthesis in Brunnivagina elsteri CCALA 953

Class: Metabolic intermediate biosynthesis. Proteins placed by automatic annotation (unreviewed entries).

Sub-pathway: 1-deoxy-D-xylulose 5-phosphate from D-glyceraldehyde 3-phosphate and pyruvate
Step 1 of 1: 1-deoxy-D-xylulose-5-phosphate synthase (EC 2.2.1.7). Genes: dxs (CK510_22410, A0A2A2TDP5)
  D-glyceraldehyde 3-phosphate + pyruvate + H(+) = 1-deoxy-D-xylulose 5-phosphate + CO2 [RHEA:12605]
